Organism: Candidatus Vesicomyosocius okutanii HA, genome GCF_000010405.1 (Gammaproteobacteria); 4 of 8 orthologous groups of one pathway present.

- dxs, Deoxyxylulose-5-phosphate synthase (COG1154; EC 2.2.1.7): COSY_RS01775 (WP_011929755.1, 600 aa)
- pdxA, 4-hydroxy-L-threonine phosphate dehydrogenase PdxA (COG1995; EC 1.1.1.262): COSY_RS02495 (WP_011929890.1, 332 aa)
- pdxJ, Pyridoxine 5'-phosphate synthase PdxJ (COG0854; EC 2.6.99.2): COSY_RS02825 (WP_011929951.1, 241 aa)
- pdxH, Pyridoxine/pyridoxamine 5'-phosphate oxidase (COG0259; EC 1.4.3.5): COSY_RS02005 (WP_011929793.1, 212 aa)
Not found in this genome: PdxB (COG1052), pdxK (COG2240), SNZ1 (COG0214), SNZ2 (COG0311)

Pathway or system: Pyridoxal phosphate biosynthesis.
